Organism: Zea mays
Source: MapMan bin assignment (PLAZA 5.0)

Genes assigned to this bin (2):
- LOC100272979 (3-dehydroquinate synthase)
- LOC100283288 (3-dehydroquinate synthase)

MapMan bin: Amino acid metabolism > biosynthesis > shikimate family > shikimate pathway > 3-dehydroquinate synthase
Identifier: 4.1.5.1.2
Parent bin: Amino acid metabolism > biosynthesis > shikimate family > shikimate pathway
